319707.12 (emmamglass/ProbioticsAndWomensHealth): Steroid biosynthesis
Organism: Mycolicibacterium aubagnense
11 reactions and 3 genes.
The model file names no subsystems; reactions are grouped by the subsystem or pathway that their identifiers have in BiGG, VMH, KEGG or MetaCyc, so a group may be only a fragment of its pathway.
The model names genes by KEGG entries, such as mah:MEALZ_3890. These are probably homologs, not this organism's own genes.

1. rxn07319, EC 1.3.1.72
   Isofucosterol + NADPH + H+ <=> Sitosterol + NADP  (cytosol)
   Genes: mah:MEALZ_3890

2. rxn11682, EC 1.3.1.72
   7-Dehydrodesmosterol + NADPH + H+ <=> Provitamin D3 + NADP  (cytosol)
   Genes: mah:MEALZ_3890

3. lanosterol delta24-reductase, EC 1.3.1.72
   NADPH + H+ + Lanosterol <=> 24,25-Dihydrolanosterol + NADP  (cytosol)
   Genes: mah:MEALZ_3890

4. RXN66-28, EC 1.3.1.72
   Desmosterol + NADPH + H+ <=> NADP + Cholesterol  (cytosol)
   Genes: mah:MEALZ_3890

5. R07493, EC 1.3.1.72
   24-Methylenecholesterol + NADPH + H+ <=> Campesterol + NADP  (cytosol)
   Genes: mah:MEALZ_3890

6. rxn03007, EC 1.3.1.72
   Zymostenol + NADP <=> Zymosterol + NADPH + H+  (cytosol)
   Genes: mah:MEALZ_3890

7. rxn11681, EC 1.3.1.72
   14-Demethyllanosterol + NADPH + H+ <=> 4,4-Dimethyl-5alpha-cholesta-8-en-3beta-ol + NADP  (cytosol)
   Genes: mah:MEALZ_3890

8. 5alpha-cholest-7-en-3beta-ol, NAD(P)H:oxygen 5-oxidoreductase, EC 1.14.21.6
   Episterol + NADP <=> 5-Dehydroepisterol + NADPH + H+  (cytosol)
   Genes: pgo:FSB84_04535 or hhy:Halhy_4865

9. R07491, EC 1.14.21.6, 1.3.3.-
   Episterol <=> 2 H+ + 5-Dehydroepisterol  (cytosol)
   Genes: pgo:FSB84_04535 or hhy:Halhy_4865

10. rxn07317, EC 1.14.21.6
   delta7-Avenasterol <=> 5-Dehydroavenasterol + 2 H+  (cytosol)
   Genes: pgo:FSB84_04535 or hhy:Halhy_4865

11. Delta7-Sterol-C5(6)-Desaturase, EC 1.14.21.6
   Lathosterol + NADPH + O2 + H+ => 2 H2O + NADP + Provitamin D3  (cytosol)
   Genes: pgo:FSB84_04535 or hhy:Halhy_4865